Protein homeostasis > proteolysis > serine-type peptidase activities > chloroplast Clp-type protease complex
Asparagus officinalis, MapMan bin assignment (PLAZA 5.0)

Identifier: 19.4.2.9
Parent bin: Protein homeostasis > proteolysis > serine-type peptidase activities
Child terms with annotated genes: Protein homeostasis > proteolysis > serine-type peptidase activities > chloroplast Clp-type protease complex > proteolytic core component ClpP1/3-6 (5); Protein homeostasis > proteolysis > serine-type peptidase activities > chloroplast Clp-type protease complex > non-proteolytic core component ClpR (4); Protein homeostasis > proteolysis > serine-type peptidase activities > chloroplast Clp-type protease complex > plant-specific stabilizing component ClpT (1); Protein homeostasis > proteolysis > serine-type peptidase activities > chloroplast Clp-type protease complex > chaperone component ClpC (3); Protein homeostasis > proteolysis > serine-type peptidase activities > chloroplast Clp-type protease complex > chaperone component ClpD (1); Protein homeostasis > proteolysis > serine-type peptidase activities > chloroplast Clp-type protease complex > adaptor component ClpS (1); Protein homeostasis > proteolysis > serine-type peptidase activities > chloroplast Clp-type protease complex > adaptor component ClpF (1)

Protein homeostasis > proteolysis > serine-type peptidase activities > chloroplast Clp-type protease complex > proteolytic core component ClpP1/3-6 (5):
- evm.TU.AsparagusV1_01.1595.V1.1
- evm.TU.AsparagusV1_01.3206.V1.1
- evm.TU.AsparagusV1_04.1014.V1.1
- evm.TU.AsparagusV1_05.171.V1.1
- evm.TU.AsparagusV1_10.63.V1.1

Protein homeostasis > proteolysis > serine-type peptidase activities > chloroplast Clp-type protease complex > non-proteolytic core component ClpR (4):
- evm.TU.AsparagusV1_07.993.V1.1
- evm.TU.AsparagusV1_05.929.V1.1
- evm.TU.AsparagusV1_08.367.V1.1
- evm.TU.AsparagusV1_03.2969.V1.1

Protein homeostasis > proteolysis > serine-type peptidase activities > chloroplast Clp-type protease complex > plant-specific stabilizing component ClpT (1):
evm.TU.AsparagusV1_07.2526.V1.1

Protein homeostasis > proteolysis > serine-type peptidase activities > chloroplast Clp-type protease complex > chaperone component ClpC (3):
- evm.TU.AsparagusV1_10.436.V1.1
- evm.TU.AsparagusV1_04.1550.V1.1
- evm.TU.AsparagusV1_06.705.V1.1

Protein homeostasis > proteolysis > serine-type peptidase activities > chloroplast Clp-type protease complex > chaperone component ClpD (1):
evm.TU.AsparagusV1_09.1557.V1.1

Protein homeostasis > proteolysis > serine-type peptidase activities > chloroplast Clp-type protease complex > adaptor component ClpS (1):
- evm.TU.AsparagusV1_07.3686.V1.1

Protein homeostasis > proteolysis > serine-type peptidase activities > chloroplast Clp-type protease complex > adaptor component ClpF (1):
- evm.TU.AsparagusV1_07.3007.V1.1
